Organism: Oryza longistaminata
Source: PlantRegMap
Method: promoter motif matches that lie in conserved elements or pass the FunTFBS conservation filter

Targets with a functional binding site (FunTFBS) (42):
KN538835.1_FG030, KN538886.1_FG016, KN539845.1_FG001, KN539176.1_FG001, KN539635.1_FG009, KN538725.1_FG061, KN538974.1_FG002, KN538689.1_FG080, KN539176.1_FG010, KN538873.1_FG001, KN539823.1_FG006, KN538873.1_FG018, KN541741.1_FG002, KN538715.1_FG009, KN539176.1_FG003, KN538922.1_FG017, KN538690.1_FG041, KN538986.1_FG024, KN538901.1_FG030, KN542009.1_FG003, KN538785.1_FG045, KN538838.1_FG008, KN538681.1_FG013, KN538724.1_FG038, KN539185.1_FG005,
KN538834.1_FG010, KN538723.1_FG061, KN538864.1_FG012, KN538942.1_FG001, KN538734.1_FG002, KN540070.1_FG004, KN540965.1_FG001, KN538724.1_FG004, KN542052.1_FG002, KN538826.1_FG055, KN539086.1_FG015, KN538691.1_FG063, KN538921.1_FG003, KN539181.1_FG006, KN539007.1_FG013, KN539061.1_FG009, KN539745.1_FG004

Targets with a motif in a conserved element (108):
KN538794.1_FG033, KN539452.1_FG008, KN539223.1_FG008, KN540864.1_FG009, KN539152.1_FG010, KN539533.1_FG004, KN539114.1_FG009, KN540765.1_FG003, KN539856.1_FG002, KN540322.1_FG003, KN541591.1_FG001, KN538708.1_FG041, KN538681.1_FG257, KN539830.1_FG003, KN538807.1_FG040, KN540326.1_FG003, KN539377.1_FG002, KN539312.1_FG006, KN539759.1_FG008, KN538687.1_FG138, KN541149.1_FG004, KN539504.1_FG006, KN538919.1_FG016, KN540558.1_FG003, KN538902.1_FG020,
KN538691.1_FG095, KN538878.1_FG030, KN538949.1_FG014, KN539394.1_FG007, KN541830.1_FG002, KN539600.1_FG009, KN539976.1_FG005, KN538751.1_FG016, KN538850.1_FG001, KN541651.1_FG003, KN538815.1_FG009, KN539104.1_FG016, KN539815.1_FG002, KN538688.1_FG013, KN538684.1_FG187, KN538883.1_FG005, KN539828.1_FG009, KN538687.1_FG187, KN538690.1_FG093, KN538750.1_FG046, KN539090.1_FG004, KN539704.1_FG005, KN538814.1_FG002, KN538703.1_FG012, KN540666.1_FG003,
KN539171.1_FG002, KN538800.1_FG041, KN539431.1_FG008, KN538825.1_FG003, KN539289.1_FG008, KN539094.1_FG016, KN538766.1_FG019, KN539352.1_FG009, KN538686.1_FG048, KN538868.1_FG002, KN539125.1_FG008, KN539386.1_FG009, KN538920.1_FG013, KN538727.1_FG051, KN542268.1_FG001, KN538800.1_FG033, KN538868.1_FG015, KN538738.1_FG025, KN538705.1_FG006, KN538977.1_FG009, KN539149.1_FG009, KN538691.1_FG002, KN538815.1_FG003, KN539067.1_FG019, KN538755.1_FG010,
KN538715.1_FG126, KN542176.1_FG002, KN539014.1_FG005, KN541356.1_FG003, KN539119.1_FG016, KN538708.1_FG004, KN538806.1_FG017, KN538935.1_FG010, KN538976.1_FG017, KN539420.1_FG002, KN539618.1_FG010, KN538721.1_FG051, KN539387.1_FG013, KN539090.1_FG001, KN539230.1_FG011, KN538698.1_FG002, KN538853.1_FG008, KN540142.1_FG004, KN538751.1_FG017, KN540622.1_FG002, KN538686.1_FG091, KN539196.1_FG010, KN541169.1_FG002, KN541364.1_FG002, KN538691.1_FG102,
KN541430.1_FG001, KN540410.1_FG004, KN538743.1_FG012, KN538950.1_FG014, KN539095.1_FG013, KN539598.1_FG007, KN539457.1_FG001, KN538702.1_FG114

Regulon: KN538745.1_FG017 targets
